Organism: Nesospiza acunhae. Proteins placed by automatic annotation (unreviewed entries).

Member: glucosylceramidase (EC 3.2.1.45); galactosylceramidase (EC 3.2.1.46). Genes: Gba_3 (NESACU_R11268, A0A7K7RWF6)
  cholesteryl 3-beta-D-glucoside + H2O = cholesterol + D-glucose [RHEA:11956]
  1-(beta-D-galactosyl)-N-dodecanoylsphing-4-enine + cholesterol = cholesteryl 3-beta-D-galactoside + N-dodecanoylsphing-4-enine [RHEA:70255]
  a beta-D-galactosyl-(1<->1')-N-acylsphing-4-enine + cholesterol = cholesteryl 3-beta-D-galactoside + an N-acylsphing-4-enine [RHEA:70235]
  beta-D-glucosyl-N-(9Z-octadecenoyl)-sphing-4E-enine + cholesterol = N-(9Z-octadecenoyl)-sphing-4-enine + cholesteryl 3-beta-D-glucoside [RHEA:58324]
  a beta-D-glucosyl-(1<->1')-N-acylsphing-4-enine + H2O = an N-acylsphing-4-enine + D-glucose [RHEA:13269]
  a beta-D-glucosyl-(1<->1')-N-acylsphing-4-enine + cholesterol = cholesteryl 3-beta-D-glucoside + an N-acylsphing-4-enine [RHEA:58264]
  a beta-D-galactosyl-(1<->1')-N-acylsphing-4-enine + H2O = D-galactose + an N-acylsphing-4-enine [RHEA:14297]
  beta-D-glucosyl-N-dodecanoylsphing-4-enine + cholesterol = N-dodecanoylsphing-4-enine + cholesteryl 3-beta-D-glucoside [RHEA:70307]
  beta-D-glucosyl-N-octanoylsphing-4E-enine + cholesterol = N-octanoylsphing-4-enine + cholesteryl 3-beta-D-glucoside [RHEA:70303]
  beta-D-glucosyl-(1<->1')-N-(15Z-tetracosenoyl)-sphing-4-enine + cholesterol = N-(15Z-tetracosenoyl)-sphing-4-enine + cholesteryl 3-beta-D-glucoside [RHEA:70315]
  beta-D-xylosyl-(1<->1')-N-(9Z-octadecenoyl)-sphing-4-enine + cholesterol = cholesteryl 3-beta-D-xyloside + N-(9Z-octadecenoyl)-sphing-4-enine [RHEA:70251]
  beta-D-glucosyl-(1<->1)-N-octadecanoylsphing-4-enine + cholesterol = cholesteryl 3-beta-D-glucoside + N-octadecanoylsphing-4-enine [RHEA:70311]
  a beta-D-xylosyl-(1<->1')-N-acylsphing-4-enine + cholesterol = cholesteryl 3-beta-D-xyloside + an N-acylsphing-4-enine [RHEA:70239]
Member: adrenodoxin-NADP(+) reductase (EC 1.18.1.6). Genes: Fdxr (NESACU_R10058, A0A7K7S204)
  2 reduced [adrenodoxin] + NADP(+) + H(+) = 2 oxidized [adrenodoxin] + NADPH [RHEA:42312]
Member: glucosylceramidase (EC 3.2.1.45); galactosylceramidase (EC 3.2.1.46). Genes: Gba_2 (NESACU_R11267, A0A7K7RWC2)
  a beta-D-glucosyl-(1<->1')-N-acylsphing-4-enine + cholesterol = cholesteryl 3-beta-D-glucoside + an N-acylsphing-4-enine [RHEA:58264]
  cholesteryl 3-beta-D-glucoside + H2O = cholesterol + D-glucose [RHEA:11956]
  a beta-D-glucosyl-(1<->1')-N-acylsphing-4-enine + H2O = an N-acylsphing-4-enine + D-glucose [RHEA:13269]
  a beta-D-galactosyl-(1<->1')-N-acylsphing-4-enine + H2O = D-galactose + an N-acylsphing-4-enine [RHEA:14297]
  beta-D-glucosyl-N-(9Z-octadecenoyl)-sphing-4E-enine + cholesterol = N-(9Z-octadecenoyl)-sphing-4-enine + cholesteryl 3-beta-D-glucoside [RHEA:58324]
  a beta-D-galactosyl-(1<->1')-N-acylsphing-4-enine + cholesterol = cholesteryl 3-beta-D-galactoside + an N-acylsphing-4-enine [RHEA:70235]
  1-(beta-D-galactosyl)-N-dodecanoylsphing-4-enine + cholesterol = cholesteryl 3-beta-D-galactoside + N-dodecanoylsphing-4-enine [RHEA:70255]
  beta-D-glucosyl-N-dodecanoylsphing-4-enine + cholesterol = N-dodecanoylsphing-4-enine + cholesteryl 3-beta-D-glucoside [RHEA:70307]
  beta-D-glucosyl-N-octanoylsphing-4E-enine + cholesterol = N-octanoylsphing-4-enine + cholesteryl 3-beta-D-glucoside [RHEA:70303]
  beta-D-glucosyl-(1<->1')-N-(15Z-tetracosenoyl)-sphing-4-enine + cholesterol = N-(15Z-tetracosenoyl)-sphing-4-enine + cholesteryl 3-beta-D-glucoside [RHEA:70315]
  a beta-D-xylosyl-(1<->1')-N-acylsphing-4-enine + cholesterol = cholesteryl 3-beta-D-xyloside + an N-acylsphing-4-enine [RHEA:70239]
  beta-D-xylosyl-(1<->1')-N-(9Z-octadecenoyl)-sphing-4-enine + cholesterol = cholesteryl 3-beta-D-xyloside + N-(9Z-octadecenoyl)-sphing-4-enine [RHEA:70251]
  beta-D-glucosyl-(1<->1)-N-octadecanoylsphing-4-enine + cholesterol = cholesteryl 3-beta-D-glucoside + N-octadecanoylsphing-4-enine [RHEA:70311]
Member: galactosylceramidase (EC 3.2.1.46); glucosylceramidase (EC 3.2.1.45). Genes: Gba_1 (NESACU_R11264, A0A7K7RWD3)
  a beta-D-galactosyl-(1<->1')-N-acylsphing-4-enine + cholesterol = cholesteryl 3-beta-D-galactoside + an N-acylsphing-4-enine [RHEA:70235]
  a beta-D-galactosyl-(1<->1')-N-acylsphing-4-enine + H2O = D-galactose + an N-acylsphing-4-enine [RHEA:14297]
  1-(beta-D-galactosyl)-N-dodecanoylsphing-4-enine + cholesterol = cholesteryl 3-beta-D-galactoside + N-dodecanoylsphing-4-enine [RHEA:70255]
  beta-D-glucosyl-N-(9Z-octadecenoyl)-sphing-4E-enine + cholesterol = N-(9Z-octadecenoyl)-sphing-4-enine + cholesteryl 3-beta-D-glucoside [RHEA:58324]
  a beta-D-glucosyl-(1<->1')-N-acylsphing-4-enine + cholesterol = cholesteryl 3-beta-D-glucoside + an N-acylsphing-4-enine [RHEA:58264]
  a beta-D-glucosyl-(1<->1')-N-acylsphing-4-enine + H2O = an N-acylsphing-4-enine + D-glucose [RHEA:13269]
  cholesteryl 3-beta-D-glucoside + H2O = cholesterol + D-glucose [RHEA:11956]
  a beta-D-xylosyl-(1<->1')-N-acylsphing-4-enine + cholesterol = cholesteryl 3-beta-D-xyloside + an N-acylsphing-4-enine [RHEA:70239]
  beta-D-xylosyl-(1<->1')-N-(9Z-octadecenoyl)-sphing-4-enine + cholesterol = cholesteryl 3-beta-D-xyloside + N-(9Z-octadecenoyl)-sphing-4-enine [RHEA:70251]
  beta-D-glucosyl-(1<->1)-N-octadecanoylsphing-4-enine + cholesterol = cholesteryl 3-beta-D-glucoside + N-octadecanoylsphing-4-enine [RHEA:70311]
  beta-D-glucosyl-N-dodecanoylsphing-4-enine + cholesterol = N-dodecanoylsphing-4-enine + cholesteryl 3-beta-D-glucoside [RHEA:70307]
  beta-D-glucosyl-N-octanoylsphing-4E-enine + cholesterol = N-octanoylsphing-4-enine + cholesteryl 3-beta-D-glucoside [RHEA:70303]
  beta-D-glucosyl-(1<->1')-N-(15Z-tetracosenoyl)-sphing-4-enine + cholesterol = N-(15Z-tetracosenoyl)-sphing-4-enine + cholesteryl 3-beta-D-glucoside [RHEA:70315]
Member: glucosylceramidase (EC 3.2.1.45); galactosylceramidase (EC 3.2.1.46). Genes: Gba_0 (NESACU_R11263, A0A7K7RWC1)
  1-(beta-D-galactosyl)-N-dodecanoylsphing-4-enine + cholesterol = cholesteryl 3-beta-D-galactoside + N-dodecanoylsphing-4-enine [RHEA:70255]
  a beta-D-glucosyl-(1<->1')-N-acylsphing-4-enine + H2O = an N-acylsphing-4-enine + D-glucose [RHEA:13269]
  a beta-D-glucosyl-(1<->1')-N-acylsphing-4-enine + cholesterol = cholesteryl 3-beta-D-glucoside + an N-acylsphing-4-enine [RHEA:58264]
  a beta-D-galactosyl-(1<->1')-N-acylsphing-4-enine + H2O = D-galactose + an N-acylsphing-4-enine [RHEA:14297]
  beta-D-glucosyl-N-(9Z-octadecenoyl)-sphing-4E-enine + cholesterol = N-(9Z-octadecenoyl)-sphing-4-enine + cholesteryl 3-beta-D-glucoside [RHEA:58324]
  a beta-D-galactosyl-(1<->1')-N-acylsphing-4-enine + cholesterol = cholesteryl 3-beta-D-galactoside + an N-acylsphing-4-enine [RHEA:70235]
  cholesteryl 3-beta-D-glucoside + H2O = cholesterol + D-glucose [RHEA:11956]
  beta-D-xylosyl-(1<->1')-N-(9Z-octadecenoyl)-sphing-4-enine + cholesterol = cholesteryl 3-beta-D-xyloside + N-(9Z-octadecenoyl)-sphing-4-enine [RHEA:70251]
  beta-D-glucosyl-(1<->1)-N-octadecanoylsphing-4-enine + cholesterol = cholesteryl 3-beta-D-glucoside + N-octadecanoylsphing-4-enine [RHEA:70311]
  beta-D-glucosyl-N-octanoylsphing-4E-enine + cholesterol = N-octanoylsphing-4-enine + cholesteryl 3-beta-D-glucoside [RHEA:70303]
  beta-D-glucosyl-(1<->1')-N-(15Z-tetracosenoyl)-sphing-4-enine + cholesterol = N-(15Z-tetracosenoyl)-sphing-4-enine + cholesteryl 3-beta-D-glucoside [RHEA:70315]
  a beta-D-xylosyl-(1<->1')-N-acylsphing-4-enine + cholesterol = cholesteryl 3-beta-D-xyloside + an N-acylsphing-4-enine [RHEA:70239]
  beta-D-glucosyl-N-dodecanoylsphing-4-enine + cholesterol = N-dodecanoylsphing-4-enine + cholesteryl 3-beta-D-glucoside [RHEA:70307]
Member: glucosylceramidase (EC 3.2.1.45); galactosylceramidase (EC 3.2.1.46). Genes: Gba_4 (NESACU_R11269, A0A7K7RXY7)
  1-(beta-D-galactosyl)-N-dodecanoylsphing-4-enine + cholesterol = cholesteryl 3-beta-D-galactoside + N-dodecanoylsphing-4-enine [RHEA:70255]
  a beta-D-galactosyl-(1<->1')-N-acylsphing-4-enine + cholesterol = cholesteryl 3-beta-D-galactoside + an N-acylsphing-4-enine [RHEA:70235]
  beta-D-glucosyl-N-(9Z-octadecenoyl)-sphing-4E-enine + cholesterol = N-(9Z-octadecenoyl)-sphing-4-enine + cholesteryl 3-beta-D-glucoside [RHEA:58324]
  cholesteryl 3-beta-D-glucoside + H2O = cholesterol + D-glucose [RHEA:11956]
  a beta-D-glucosyl-(1<->1')-N-acylsphing-4-enine + H2O = an N-acylsphing-4-enine + D-glucose [RHEA:13269]
  a beta-D-galactosyl-(1<->1')-N-acylsphing-4-enine + H2O = D-galactose + an N-acylsphing-4-enine [RHEA:14297]
  a beta-D-glucosyl-(1<->1')-N-acylsphing-4-enine + cholesterol = cholesteryl 3-beta-D-glucoside + an N-acylsphing-4-enine [RHEA:58264]
  beta-D-xylosyl-(1<->1')-N-(9Z-octadecenoyl)-sphing-4-enine + cholesterol = cholesteryl 3-beta-D-xyloside + N-(9Z-octadecenoyl)-sphing-4-enine [RHEA:70251]
  beta-D-glucosyl-(1<->1)-N-octadecanoylsphing-4-enine + cholesterol = cholesteryl 3-beta-D-glucoside + N-octadecanoylsphing-4-enine [RHEA:70311]
  beta-D-glucosyl-N-octanoylsphing-4E-enine + cholesterol = N-octanoylsphing-4-enine + cholesteryl 3-beta-D-glucoside [RHEA:70303]
  beta-D-glucosyl-(1<->1')-N-(15Z-tetracosenoyl)-sphing-4-enine + cholesterol = N-(15Z-tetracosenoyl)-sphing-4-enine + cholesteryl 3-beta-D-glucoside [RHEA:70315]
  beta-D-glucosyl-N-dodecanoylsphing-4-enine + cholesterol = N-dodecanoylsphing-4-enine + cholesteryl 3-beta-D-glucoside [RHEA:70307]
  a beta-D-xylosyl-(1<->1')-N-acylsphing-4-enine + cholesterol = cholesteryl 3-beta-D-xyloside + an N-acylsphing-4-enine [RHEA:70239]
Other members. Genes: Star (NESACU_R04119, A0A7K7RTG1)

Pathway: cholesterol metabolism (steroid metabolism) in Nesospiza acunhae.
